diacylglycerol biosynthesis (PUFA enrichment in oilseed)

Organism: Nelumbo nucifera
Source: SacredlotusCyc enzyme list, placed on PMN pathways by enzyme name (computationally predicted pathway/genome database)

Reaction steps:
1. a phosphatidylcholine + a 1,2-diacyl-sn-glycerol => a 1,2-diacyl-sn-glycerol + a phosphatidylcholine (EC 2.7.8; RXN-12386)
   no enzyme is linked to this step in the database
2. a phosphatidylcholine + CMP + H+ => a 1,2-diacyl-sn-glycerol + CDP-choline (EC 2.7.8.2; RXN-5781)
   enzyme: diacylglycerol cholinephosphotransferase, encoded by LOC104592473, LOC104600556, LOC104597807, LOC104586112

Genes (4): LOC104592473, LOC104600556, LOC104597807, LOC104586112

Identifier: PWY-6804
Pathway class: Fatty Acid and Lipid Biosynthesis
Linked pathways: a phosphatidylcholine -> phospholipid desaturation; a 1,2-diacyl-sn-glycerol -> diacylglycerol and triacylglycerol biosynthesis
Evidence in the reference record: experimental
References: PMID 19833868

Summary (from the reference record of this pathway):
Triacyglycerols (TAG) from vegetable oils are a major source of essential fatty acids in human diet, namely polyunsaturated fatty acids (PUFA) linoleate (18:2) and linolenate (18:3). In oilseeds, TAG is synthesized via the Kennedy pathway, where the precursor diacylglycerol (DAG) is de novo synthesized from glycerol-3-phosphate. In addition to the Kennedy pathway, there are several other paths supplying DAG for TAG biosynthesis during seed development in plants [PMID 19329563]. Since further desaturation of 18:1 to form 18:2 and 18:3 occurs mainly in phosphatidylcholine (PC, see phospholipid desaturation), together, these alternative paths in converting PC to DAG can provide enrichment of the PUFA content in TAG. 1) reverse reaction of CDP-choline:1,2-diacylglycerol cholinephosphotransferase (CPT, 2.7.8.2) Radio tracer studies using microsomes isolated from developing safflower cotyledons indicated that CPT catalyzes a reversible exchange of diacylglycerol moieties between pools of PC and DAG. The maximum activity of CPT coincides with the maximum rate of accumulation of PC and TAG. It is very plausible that the releasing of PUFA-contained DAG from PC, catalyzed by the reverse activity of CPT, may contribute to the enrichment of PUFA in TAG. 2) phosphatidylcholine:diacylglycerol cholinephosphotransferase A novel enzyme was recently isolated from Arabidopsis [PMID 19833868]. The Arabidopsis phosphatidylcholine:diacylglycerol cholinephosphotransferase, encoded by ROD1, catalyzes the transfer of phosphocholine head group from PC to DAG. The interconversion of PC and DAG catalyzed by ROD1 provides a major route through which 18:1 (in DAG) enters PC for further desaturation, and in turn the PUFAs 18:2 and 18:3 (in PC) re-enter to the DAG pool for TAG biosynthesis. Arabidopsis ROD1 mutants had a 40% reduction of 18:2 and 18:3 in the seed TAG. It was postulated that a phospholipase C (3.1.4.3) activity may also generate DAG for TAG synthesis. However no such activity has been reported in developing seeds [PMID 19329563]. Besides the paths depicted here, an acyl editing mechanism also exists that can further enrich PUFA in oilseed TAG [PMID 19329563].
